EMBL GEMs Streptomyces nanshensis SCSIO 10429: Murein Biosynthesis
Organism: Streptomyces nanshensis SCSIO 10429
12 reactions and 5 genes.
The model file names no subsystems; reactions are grouped by the subsystem or pathway that their identifiers have in BiGG, VMH, KEGG or MetaCyc, so a group may be only a fragment of its pathway.

1. N-Acetylneuraminate pyruvate-lyase, EC 2.5.1.56
   N-Acetyl-D-mannosamine + H2O + Phosphoenolpyruvate -> N-Acetylneuraminate + Phosphate  (cytosol)
   Genes: WP_070016830.1

2. Murein D,D-carboxypeptidase (murein5p3p) (periplasm), EC 3.4.16.4
   H2O + Two linked disacharide pentapeptide and tripeptide murein units (uncrosslinked, middle of chain) -> D-Alanine + Two linked disacharide tetrapeptide and tripeptide murein units (uncrosslinked, middle of chain)  (periplasm)
   Genes: WP_079132042.1

3. Murein L,D-carboxypeptidase (murein4p3p) (periplasm), EC 3.4.17.13
   H2O + Two linked disacharide tetrapeptide and tripeptide murein units (uncrosslinked, middle of chain) -> D-Alanine + Two linked disacharide tripeptide murein units (uncrosslinked, middle of chain)  (periplasm)

4. Murein polymerizing transglycosylase
   2 Undecaprenyl-diphospho-N-acetylmuramoyl-(N-acetylglucosamine)-L-ala-D-glu-meso-2,6-diaminopimeloyl-D-ala-D-ala [cytosol] -> 2 H+ [cytosol] + 2 Undecaprenyl diphosphate [cytosol] + Two linked disacharide pentapeptide murein units (uncrosslinked, middle of chain) [periplasm]
   Genes: WP_070017780.1 or WP_079132742.1

5. Murein crosslinking transpeptidase 1A:(A2pm->D-ala) (periplasm)
   Two linked disacharide pentapeptide murein units (uncrosslinked, middle of chain) -> D-Alanine + Two disacharide linked murein units, pentapeptide crosslinked tetrapeptide (A2pm->D-ala) (middle of chain)  (periplasm)
   Genes: WP_070016432.1

6. Murein D,D-carboxypeptidase (murein5px4p) (periplasm), EC 3.4.16.4
   H2O + Two disacharide linked murein units, pentapeptide crosslinked tetrapeptide (A2pm->D-ala) (middle of chain) -> D-Alanine + Two disacharide linked murein units, tetrapeptide corsslinked tetrapeptide (A2pm->D-ala) (middle of chain)  (periplasm)
   Genes: WP_079132042.1

7. Murein crosslinking transpeptidase 1B:(A2pm->A2pm) (periplasm)
   Two linked disacharide pentapeptide murein units (uncrosslinked, middle of chain) -> D-Alanyl-D-alanine + Two disacharide linked murein units, pentapeptide corsslinked tripeptide (A2pm->A2pm) (middle of chain)  (periplasm)
   Genes: WP_070016432.1

8. Murein D,D-carboxypeptidase (murein5p5p) (periplasm), EC 3.4.16.4
   H2O + Two linked disacharide pentapeptide murein units (uncrosslinked, middle of chain) -> D-Alanine + Two linked disacharide pentapeptide and tetrapeptide murein units (uncrosslinked, middle of chain)  (periplasm)
   Genes: WP_079132042.1

9. Murein D,D-carboxypeptidase (murein5p4p) (periplasm), EC 3.4.16.4
   H2O + Two linked disacharide pentapeptide and tetrapeptide murein units (uncrosslinked, middle of chain) -> D-Alanine + Two linked disacharide tetrapeptide murein units (uncrosslinked, middle of chain)  (periplasm)
   Genes: WP_079132042.1

10. Murein polymerizing transglycosylase 2 (three linked units)
   Undecaprenyl-diphospho-N-acetylmuramoyl-(N-acetylglucosamine)-L-ala-D-glu-meso-2,6-diaminopimeloyl-D-ala-D-ala [cytosol] + Two linked disacharide pentapeptide murein units (uncrosslinked, middle of chain) [periplasm] -> H+ [cytosol] + Undecaprenyl diphosphate [cytosol] + Three linked disacharide pentapeptide murein units (uncrosslinked, middle of chain) [periplasm]

11. Murein crosslinking transpeptidase 1A:(A2pm->D-ala) (periplasm)
   Three linked disacharide pentapeptide murein units (uncrosslinked, middle of chain) -> 2 D-Alanine + Three disacharide linked murein units (pentapeptide crosslinked tetrapeptide (A2pm->D-ala) tetrapeptide corsslinked tetrapeptide (A2pm->D-ala)) (middle of chain)  (periplasm)
   Genes: WP_070016432.1

12. Murein D,D-carboxypeptidase (murein5px4px4p) (periplasm), EC 3.4.16.4
   H2O + Three disacharide linked murein units (pentapeptide crosslinked tetrapeptide (A2pm->D-ala) tetrapeptide corsslinked tetrapeptide (A2pm->D-ala)) (middle of chain) -> D-Alanine + Three disacharide linked murein units (tetrapeptide crosslinked tetrapeptide (A2pm->D-ala) & tetrapeptide corsslinked tetrapeptide (A2pm->D-ala)) (middle of chain)  (periplasm)
   Genes: WP_079132042.1